One subsystem of iCEL1273 (Mouse-GEM), a genome-scale metabolic model of Caenorhabditis elegans: 29 reactions and 13 genes.

1. Beta oxidation of oleic acid (peroxisomal)
   H2O + Nicotinamide adenine dinucleotide + Coenzyme A + O2 + Octadecenoyl-CoA (n-C18:1CoA) => H+ + Nicotinamide adenine dinucleotide - reduced + Acetyl-CoA + Hydrogen peroxide + Palmitoleyl-coA  (cytosol)
   Genes: (acox-1.5 or acox-1.1 or acox-1.2 or acox-1.3 or acox-1.4 or F25C8.1 or acox-3 or acox-1.6) and (dhs-28 or maoc-1) and daf-22
   Note: GENE_LIST: acox-1; maoc-1; F25C8.1; F08A8.2; F08A8.3; F08A8.4; F58F9.7; dhs-28; C48B4.1; F59F4.1; daf-22
Equation: [c] : coa + h2o + nad + o2 + odecoa = accoa + h + h2o2 + nadh + fa16p1n7coa

2. Beta oxidation of palmitoleic acid (peroxisomal)
   4 H2O + 4 Nicotinamide adenine dinucleotide + 4 Coenzyme A + 3 O2 + Palmitoleyl-coA => 4 H+ + 4 Nicotinamide adenine dinucleotide - reduced + 4 Acetyl-CoA + 3 Hydrogen peroxide + Octanoyl-CoA (n-C8:0CoA)  (cytosol)
   Genes: (acox-1.5 or acox-1.1 or acox-1.2 or acox-1.3 or acox-1.4 or F25C8.1 or acox-3 or acox-1.6) and F58A6.1 and (dhs-28 or maoc-1) and daf-22
   Note: GENE_LIST: F58F9.7; acox-1; maoc-1; F25C8.1; F08A8.2; F08A8.3; F08A8.4; dhs-28; C48B4.1; F59F4.1; F58A6.1; daf-22
Equation: [c] : (4) coa + (4) h2o + (4) nad + (3) o2 + fa16p1n7coa = (4) accoa + (4) h + (3) h2o2 + (4) nadh + occoa

3. Beta oxidation of vaccenic acid (peroxisomal)
   5 H2O + 5 Nicotinamide adenine dinucleotide + 5 Coenzyme A + 4 O2 + Vaccenyl coenzyme A => 5 H+ + 5 Nicotinamide adenine dinucleotide - reduced + 5 Acetyl-CoA + 4 Hydrogen peroxide + Octanoyl-CoA (n-C8:0CoA)  (cytosol)
   Genes: (acox-1.5 or acox-1.1 or acox-1.2 or acox-1.3 or acox-1.4 or F25C8.1 or acox-3 or acox-1.6) and F58A6.1 and (dhs-28 or maoc-1) and daf-22
   Note: GENE_LIST: F58F9.7; acox-1; maoc-1; F25C8.1; F08A8.2; F08A8.3; F08A8.4; dhs-28; C48B4.1; F59F4.1; F58A6.1; daf-22
Equation: [c] : (5) coa + (5) h2o + (5) nad + (4) o2 + vacccoa = (5) accoa + (5) h + (4) h2o2 + (5) nadh + occoa

4. Beta oxidation of linoleic acid (peroxisomal)
   2 H2O + 2 Nicotinamide adenine dinucleotide + 2 Coenzyme A + 2 O2 + linoleic coenzyme A => 2 H+ + 2 Nicotinamide adenine dinucleotide - reduced + 2 Acetyl-CoA + 2 Hydrogen peroxide + Intermediary fatty acid C14:2  (cytosol)
   Genes: (acox-1.5 or acox-1.1 or acox-1.2 or acox-1.3 or acox-1.4 or F25C8.1 or acox-3 or acox-1.6) and (dhs-28 or maoc-1) and daf-22
   Note: GENE_LIST: acox-1; maoc-1; F25C8.1; F08A8.2; F08A8.3; F08A8.4; F58F9.7; dhs-28; C48B4.1; F59F4.1; daf-22
Equation: [c] : (2) coa + (2) h2o + (2) nad + (2) o2 + lnlccoa = (2) accoa + (2) h + (2) h2o2 + (2) nadh + fa14p2n6coa

5. Beta oxidation of intermediary fatty acid C14:2 (peroxisomal)
   3 H2O + 3 Nicotinamide adenine dinucleotide + Nicotinamide adenine dinucleotide phosphate - reduced + 3 Coenzyme A + 2 O2 + Intermediary fatty acid C14:2 => 2 H+ + 3 Nicotinamide adenine dinucleotide - reduced + Nicotinamide adenine dinucleotide phosphate + 3 Acetyl-CoA + 2 Hydrogen peroxide + Octanoyl-CoA (n-C8:0CoA)  (cytosol)
   Genes: (acox-1.5 or acox-1.1 or acox-1.2 or acox-1.3 or acox-1.4 or F25C8.1 or acox-3 or acox-1.6) and F58A6.1 and decr-1.1 and (dhs-28 or maoc-1) and daf-22
   Note: GENE_LIST: F58F9.7; acox-1; maoc-1; F25C8.1; F08A8.2; F08A8.3; F08A8.4; dhs-28; C48B4.1; F59F4.1; F58A6.1; F53C11.3; daf-22
Equation: [c] : (3) coa + (3) h2o + (3) nad + (2) o2 + nadph + fa14p2n6coa = (3) accoa + (2) h + (2) h2o2 + (3) nadh + nadp + occoa

6. Beta oxidation of eicosatrieonic acid (peroxisomal)
   2 H2O + 2 Nicotinamide adenine dinucleotide + 2 Coenzyme A + 2 O2 + dihomo-gamma-linolenyl coenzyme A => 2 H+ + 2 Nicotinamide adenine dinucleotide - reduced + 2 Acetyl-CoA + 2 Hydrogen peroxide + Intermediary fatty acid C16:3  (cytosol)
   Genes: (acox-1.5 or acox-1.1 or acox-1.2 or acox-1.3 or acox-1.4 or F25C8.1 or acox-3 or acox-1.6) and (dhs-28 or maoc-1) and daf-22
   Note: GENE_LIST: acox-1; maoc-1; F25C8.1; F08A8.2; F08A8.3; F08A8.4; F58F9.7; dhs-28; C48B4.1; F59F4.1; daf-22
Equation: [c] : (2) coa + (2) h2o + (2) nad + (2) o2 + dlnlcgcoa = (2) accoa + (2) h + (2) h2o2 + (2) nadh + fa16p3n6coa

7. Beta oxidation of intermediary fatty acid C16:3 (peroxisomal)
   H2O + Nicotinamide adenine dinucleotide + Nicotinamide adenine dinucleotide phosphate - reduced + Coenzyme A + O2 + Intermediary fatty acid C16:3 => Nicotinamide adenine dinucleotide - reduced + Nicotinamide adenine dinucleotide phosphate + Acetyl-CoA + Hydrogen peroxide + Intermediary fatty acid C14:2  (cytosol)
   Genes: (acox-1.5 or acox-1.1 or acox-1.2 or acox-1.3 or acox-1.4 or F25C8.1 or acox-3 or acox-1.6) and F58A6.1 and decr-1.1 and (dhs-28 or maoc-1) and daf-22
   Note: GENE_LIST: F58F9.7; acox-1; maoc-1; F25C8.1; F08A8.2; F08A8.3; F08A8.4; dhs-28; C48B4.1; F59F4.1; F58A6.1; F53C11.3; daf-22
Equation: [c] : coa + h2o + nad + nadph + o2 + fa16p3n6coa = accoa + h2o2 + nadh + nadp + fa14p2n6coa

8. Beta oxidation of arachidonic acid (peroxisomal)
   2 H2O + 2 Nicotinamide adenine dinucleotide + 2 Coenzyme A + O2 + C20:4-CoA => 2 H+ + 2 Nicotinamide adenine dinucleotide - reduced + 2 Acetyl-CoA + Hydrogen peroxide + Intermediary fatty acid C16:3  (cytosol)
   Genes: (acox-1.5 or acox-1.1 or acox-1.2 or acox-1.3 or acox-1.4 or F25C8.1 or acox-3 or acox-1.6) and F58A6.1 and (dhs-28 or maoc-1) and daf-22
   Note: GENE_LIST: F58F9.7; acox-1; maoc-1; F25C8.1; F08A8.2; F08A8.3; F08A8.4; dhs-28; C48B4.1; F59F4.1; F58A6.1; daf-22
Equation: [c] : (2) coa + (2) h2o + (2) nad + o2 + arachdcoa = (2) accoa + (2) h + h2o2 + (2) nadh + fa16p3n6coa

9. Beta oxidation of eicosatetraeonic acid (peroxisomal)
   2 H2O + 2 Nicotinamide adenine dinucleotide + 2 Coenzyme A + 2 O2 + eicosatetranoyl coenzyme A => 2 H+ + 2 Nicotinamide adenine dinucleotide - reduced + 2 Acetyl-CoA + 2 Hydrogen peroxide + Intermediary fatty acid C16:4  (cytosol)
   Genes: (acox-1.5 or acox-1.1 or acox-1.2 or acox-1.3 or acox-1.4 or F25C8.1 or acox-3 or acox-1.6) and (dhs-28 or maoc-1) and daf-22
   Note: GENE_LIST: acox-1; maoc-1; F25C8.1; F08A8.2; F08A8.3; F08A8.4; F58F9.7; dhs-28; C48B4.1; F59F4.1; daf-22
Equation: [c] : (2) coa + (2) h2o + (2) nad + (2) o2 + eicostetcoa = (2) accoa + (2) h + (2) h2o2 + (2) nadh + fa16p4n3coa

10. Beta oxidation of intermediary fatty acid C16:4 (peroxisomal)
   4 H2O + 4 Nicotinamide adenine dinucleotide + 2 Nicotinamide adenine dinucleotide phosphate - reduced + 4 Coenzyme A + 3 O2 + Intermediary fatty acid C16:4 => 2 H+ + 4 Nicotinamide adenine dinucleotide - reduced + 2 Nicotinamide adenine dinucleotide phosphate + 4 Acetyl-CoA + 3 Hydrogen peroxide + Intermediary fatty acid C8:1  (cytosol)
   Genes: (acox-1.5 or acox-1.1 or acox-1.2 or acox-1.3 or acox-1.4 or F25C8.1 or acox-3 or acox-1.6) and F58A6.1 and decr-1.1 and (dhs-28 or maoc-1) and daf-22
   Note: GENE_LIST: F58F9.7; acox-1; maoc-1; F25C8.1; F08A8.2; F08A8.3; F08A8.4; dhs-28; C48B4.1; F59F4.1; F58A6.1; F53C11.3; daf-22
Equation: [c] : (4) coa + (4) h2o + (4) nad + (3) o2 + (2) nadph + fa16p4n3coa = (4) accoa + (2) h + (3) h2o2 + (4) nadh + (2) nadp + fa8p1n3coa

11. Beta oxidation of eicosapentanoic acid (peroxisomal)
   2 H2O + 2 Nicotinamide adenine dinucleotide + 2 Coenzyme A + O2 + timnodonyl coenzyme A => 2 H+ + 2 Nicotinamide adenine dinucleotide - reduced + 2 Acetyl-CoA + Hydrogen peroxide + Intermediary fatty acid C16:4  (cytosol)
   Genes: (acox-1.5 or acox-1.1 or acox-1.2 or acox-1.3 or acox-1.4 or F25C8.1 or acox-3 or acox-1.6) and F58A6.1 and (dhs-28 or maoc-1) and daf-22
   Note: GENE_LIST: F58F9.7; acox-1; maoc-1; F25C8.1; F08A8.2; F08A8.3; F08A8.4; dhs-28; C48B4.1; F59F4.1; F58A6.1; daf-22
Equation: [c] : (2) coa + (2) h2o + (2) nad + o2 + tmndnccoa = (2) accoa + (2) h + h2o2 + (2) nadh + fa16p4n3coa

12. Beta oxidation of fa17p0iso (peroxisomal)
   H2O + Nicotinamide adenine dinucleotide + Coenzyme A + O2 + Fatty acyl (C17:iso) coa => H+ + Nicotinamide adenine dinucleotide - reduced + Acetyl-CoA + Hydrogen peroxide + Fatty acyl (C15:iso) coa  (cytosol)
   Genes: (acox-1.5 or acox-1.1 or acox-1.2 or acox-1.3 or acox-1.4 or F25C8.1 or acox-3 or acox-1.6) and (dhs-28 or maoc-1) and daf-22
   Note: GENE_LIST: acox-1; maoc-1; F25C8.1; F08A8.2; F08A8.3; F08A8.4; F58F9.7; dhs-28; C48B4.1; F59F4.1; daf-22
Equation: [c] : coa + h2o + nad + o2 + fa17p0isocoa = accoa + h + h2o2 + nadh + fa15p0isocoa

13. Beta oxidation of fa15p0iso (peroxisomal)
   3 H2O + 3 Nicotinamide adenine dinucleotide + 3 Coenzyme A + 3 O2 + Fatty acyl (C15:iso) coa => 3 H+ + 3 Nicotinamide adenine dinucleotide - reduced + 3 Acetyl-CoA + 3 Hydrogen peroxide + Fatty acyl (C9:iso) coa  (cytosol)
   Genes: (acox-1.5 or acox-1.1 or acox-1.2 or acox-1.3 or acox-1.4 or F25C8.1 or acox-3 or acox-1.6) and (dhs-28 or maoc-1) and daf-22
   Note: GENE_LIST: acox-1; maoc-1; F25C8.1; F08A8.2; F08A8.3; F08A8.4; F58F9.7; dhs-28; C48B4.1; F59F4.1; daf-22
Equation: [c] : (3) coa + (3) h2o + (3) nad + (3) o2 + fa15p0isocoa = (3) accoa + (3) h + (3) h2o2 + (3) nadh + fa9p0isocoa

14. Beta oxidation of fa19c11 (peroxisomal)
   H2O + Nicotinamide adenine dinucleotide + Coenzyme A + O2 + cis-11,12-methyleneoctadecanoyl coa => H+ + Nicotinamide adenine dinucleotide - reduced + Acetyl-CoA + Hydrogen peroxide + cis-9,10-methylenehexadecanoyl coa  (cytosol)
   Genes: (acox-1.5 or acox-1.1 or acox-1.2 or acox-1.3 or acox-1.4 or F25C8.1 or acox-3 or acox-1.6) and (dhs-28 or maoc-1) and daf-22
   Note: GENE_LIST: acox-1; maoc-1; F25C8.1; F08A8.2; F08A8.3; F08A8.4; F58F9.7; dhs-28; C48B4.1; F59F4.1; daf-22
Equation: [c] : coa + h2o + nad + o2 + fa19c11coa = accoa + h + h2o2 + nadh + fa17c9coa

15. Beta oxidation of fa17c9 (peroxisomal)
   3 H2O + 3 Nicotinamide adenine dinucleotide + 3 Coenzyme A + 3 O2 + cis-9,10-methylenehexadecanoyl coa => 3 H+ + 3 Nicotinamide adenine dinucleotide - reduced + 3 Acetyl-CoA + 3 Hydrogen peroxide + cis-3,4-methylenedecanoyl coa  (cytosol)
   Genes: (acox-1.5 or acox-1.1 or acox-1.2 or acox-1.3 or acox-1.4 or F25C8.1 or acox-3 or acox-1.6) and (dhs-28 or maoc-1) and daf-22
   Note: GENE_LIST: acox-1; maoc-1; F25C8.1; F08A8.2; F08A8.3; F08A8.4; F58F9.7; dhs-28; C48B4.1; F59F4.1; daf-22
Equation: [c] : (3) coa + (3) h2o + (3) nad + (3) o2 + fa17c9coa = (3) accoa + (3) h + (3) h2o2 + (3) nadh + fa11c3coa

16. beta oxidation of very long chain fatty acid
   3 H2O + 3 Nicotinamide adenine dinucleotide + 3 Coenzyme A + 3 O2 + Fatty acyl (C24:0) coa => 3 H+ + 3 Nicotinamide adenine dinucleotide - reduced + 3 Acetyl-CoA + 3 Hydrogen peroxide + Stearoyl-CoA (n-C18:0CoA)  (cytosol)
   Genes: (acox-1.5 or acox-1.1 or acox-1.2 or acox-1.3 or acox-1.4 or F25C8.1 or acox-3 or acox-1.6) and (dhs-28 or maoc-1) and daf-22
   Note: GENE_LIST: acox-1; maoc-1; F25C8.1; F08A8.2; F08A8.3; F08A8.4; F58F9.7; dhs-28; C48B4.1; F59F4.1; daf-22
Equation: [c] : (3) coa + (3) h2o + (3) nad + (3) o2 + fa24p0coa = (3) accoa + (3) h + (3) h2o2 + (3) nadh + stcoa

17. Beta oxidation of stcoa (peroxisomal)
   H2O + Nicotinamide adenine dinucleotide + Coenzyme A + O2 + Stearoyl-CoA (n-C18:0CoA) => H+ + Nicotinamide adenine dinucleotide - reduced + Acetyl-CoA + Hydrogen peroxide + Palmitoyl-CoA (n-C16:0CoA)  (cytosol)
   Genes: (acox-1.5 or acox-1.1 or acox-1.2 or acox-1.3 or acox-1.4 or F25C8.1 or acox-3 or acox-1.6) and (dhs-28 or maoc-1) and daf-22
   Note: GENE_LIST: acox-1; maoc-1; F25C8.1; F08A8.2; F08A8.3; F08A8.4; F58F9.7; dhs-28; C48B4.1; F59F4.1; daf-22
Equation: [c] : coa + h2o + nad + o2 + stcoa = accoa + h + h2o2 + nadh + pmtcoa

18. Palmitoyl-CoA oxidase
   O2 + Palmitoyl-CoA (n-C16:0CoA) => Hydrogen peroxide + trans-Hexadec-2-enoyl-CoA  (cytosol)
   Genes: acox-1.5 or acox-1.1 or acox-1.2 or acox-1.3 or acox-1.4 or F25C8.1 or acox-3 or acox-1.6
   Note: GENE_LIST: acox-1; F25C8.1; F08A8.2; F08A8.3; F08A8.4; F58F9.7; C48B4.1; F59F4.1
Equation: [c] : o2 + pmtcoa = h2o2 + hdd2coa

19. peroxisomal multifunctional enzyme type 2 (acting on hdd2coa)
   H2O + Nicotinamide adenine dinucleotide + trans-Hexadec-2-enoyl-CoA => H+ + Nicotinamide adenine dinucleotide - reduced + 3-Oxohexadecanoyl-CoA  (cytosol)
   Genes: dhs-28 or maoc-1
   Note: GENE_LIST: dhs-28; maoc-1
Equation: [c] : hdd2coa + h2o + nad = 3ohdcoa + h + nadh

20. myristoyl-CoA:acetylCoA C-myristoyltransferase
   Coenzyme A + 3-Oxohexadecanoyl-CoA => Acetyl-CoA + Tetradecanoyl-CoA (n-C14:0CoA)  (cytosol)
   Genes: daf-22
   Note: GENE_LIST: daf-22
Equation: [c] : 3ohdcoa + coa = accoa + tdcoa

21. Tetradecanoyl-CoA oxidase
   O2 + Tetradecanoyl-CoA (n-C14:0CoA) => Hydrogen peroxide + trans-Tetradec-2-enoyl-CoA  (cytosol)
   Genes: acox-1.5 or acox-1.1 or acox-1.2 or acox-1.3 or acox-1.4 or F25C8.1 or acox-3 or acox-1.6
   Note: GENE_LIST: acox-1; F25C8.1; F08A8.2; F08A8.3; F08A8.4; F58F9.7; C48B4.1; F59F4.1
Equation: [c] : o2 + tdcoa = h2o2 + td2coa

22. peroxisomal multifunctional enzyme type 2 (acting on td2coa)
   H2O + Nicotinamide adenine dinucleotide + trans-Tetradec-2-enoyl-CoA => H+ + Nicotinamide adenine dinucleotide - reduced + 3-Oxotetradecanoyl-CoA  (cytosol)
   Genes: dhs-28 or maoc-1
   Note: GENE_LIST: dhs-28; maoc-1
Equation: [c] : td2coa + h2o + nad = 3otdcoa + h + nadh

23. Lauroyl-CoA:acetyl-CoA C-acyltransferase
   Coenzyme A + 3-Oxotetradecanoyl-CoA => Acetyl-CoA + Dodecanoyl-CoA (n-C12:0CoA)  (cytosol)
   Genes: daf-22
   Note: GENE_LIST: daf-22
Equation: [c] : 3otdcoa + coa = accoa + ddcacoa

24. Lauroyl-CoA oxidase
   O2 + Dodecanoyl-CoA (n-C12:0CoA) => Hydrogen peroxide + trans-Dodec-2-enoyl-CoA  (cytosol)
   Genes: acox-1.5 or acox-1.1 or acox-1.2 or acox-1.3 or acox-1.4 or F25C8.1 or acox-3 or acox-1.6
   Note: GENE_LIST: acox-1; F25C8.1; F08A8.2; F08A8.3; F08A8.4; F58F9.7; C48B4.1; F59F4.1
Equation: [c] : o2 + ddcacoa = h2o2 + dd2coa

25. peroxisomal multifunctional enzyme type 2 (acting on dd2coa)
   H2O + Nicotinamide adenine dinucleotide + trans-Dodec-2-enoyl-CoA => H+ + Nicotinamide adenine dinucleotide - reduced + 3-Oxododecanoyl-CoA  (cytosol)
   Genes: dhs-28 or maoc-1
   Note: GENE_LIST: dhs-28; maoc-1
Equation: [c] : dd2coa + h2o + nad = 3oddcoa + h + nadh

26. Decanoyl-CoA:acetyl-CoA C-acyltransferase
   Coenzyme A + 3-Oxododecanoyl-CoA => Acetyl-CoA + Decanoyl-CoA (n-C10:0CoA)  (cytosol)
   Genes: daf-22
   Note: GENE_LIST: daf-22
Equation: [c] : 3oddcoa + coa = accoa + dcacoa

27. Decanoyl-CoA oxidase
   O2 + Decanoyl-CoA (n-C10:0CoA) => Hydrogen peroxide + trans-Dec-2-enoyl-CoA  (cytosol)
   Genes: acox-1.5 or acox-1.1 or acox-1.2 or acox-1.3 or acox-1.4 or F25C8.1 or acox-3 or acox-1.6
   Note: GENE_LIST: acox-1; F25C8.1; F08A8.2; F08A8.3; F08A8.4; F58F9.7; C48B4.1; F59F4.1
Equation: [c] : o2 + dcacoa = h2o2 + dc2coa

28. peroxisomal multifunctional enzyme type 2 (acting on dc2coa)
   H2O + Nicotinamide adenine dinucleotide + trans-Dec-2-enoyl-CoA => H+ + Nicotinamide adenine dinucleotide - reduced + 3-Oxodecanoyl-CoA  (cytosol)
   Genes: dhs-28 or maoc-1
   Note: GENE_LIST: dhs-28; maoc-1
Equation: [c] : dc2coa + h2o + nad = 3odcoa + h + nadh

29. Octanoyl-CoA:acetyl-CoA C-acyltransferase
   Coenzyme A + 3-Oxodecanoyl-CoA => Acetyl-CoA + Octanoyl-CoA (n-C8:0CoA)  (cytosol)
   Genes: daf-22
   Note: GENE_LIST: daf-22
Equation: [c] : 3odcoa + coa = accoa + occoa

Genes: acox-1.5, acox-1.1, acox-1.2, acox-1.3, acox-1.4, F25C8.1, acox-3, acox-1.6, dhs-28, maoc-1, daf-22, F58A6.1, decr-1.1

Subsystem: Peroxisomal fatty acid beta oxidation